L-histidine biosynthesis in Pseudoduganella ginsengisoli

Class: Amino-acid biosynthesis. Proteins placed by automatic annotation (unreviewed entries).

Sub-pathway: L-histidine from 5-phospho-alpha-D-ribose 1-diphosphate
Step 1 of 9: ATP phosphoribosyltransferase (EC 2.4.2.17). Genes: hisG (GM668_25645, A0A6L6Q8F1)
  1-(5-phospho-beta-D-ribosyl)-ATP + diphosphate = 5-phospho-alpha-D-ribose 1-diphosphate + ATP [RHEA:18473]
Step 2 of 9: phosphoribosyl-ATP diphosphatase (EC 3.6.1.31). Genes: hisE (GM668_25690, A0A6L6Q881)
  1-(5-phospho-beta-D-ribosyl)-ATP + H2O = 1-(5-phospho-beta-D-ribosyl)-5'-AMP + diphosphate + H(+) [RHEA:22828]
Step 3 of 9: phosphoribosyl-AMP cyclohydrolase (EC 3.5.4.19); phosphoribosyl-ATP diphosphatase (EC 3.6.1.31). Genes: hisI (GM668_25685, A0A6L6Q751)
  1-(5-phospho-beta-D-ribosyl)-5'-AMP + H2O = 1-(5-phospho-beta-D-ribosyl)-5-[(5-phospho-beta-D-ribosylamino)methylideneamino]imidazole-4-carboxamide [RHEA:20049]
  1-(5-phospho-beta-D-ribosyl)-ATP + H2O = 1-(5-phospho-beta-D-ribosyl)-5'-AMP + diphosphate + H(+) [RHEA:22828]
Step 4 of 9: 1-(5-phosphoribosyl)-5-[(5-phosphoribosylamino)methylideneamino]imidazole-4-carboxamide isomerase (EC 5.3.1.16). Genes: hisA (GM668_25675, A0A6L6Q8D9)
  1-(5-phospho-beta-D-ribosyl)-5-[(5-phospho-beta-D-ribosylamino)methylideneamino]imidazole-4-carboxamide = 5-[(5-phospho-1-deoxy-D-ribulos-1-ylimino)methylamino]-1-(5-phospho-beta-D-ribosyl)imidazole-4-carboxamide [RHEA:15469]
Step 5 of 9: imidazole glycerol-phosphate synthase (EC 4.3.2.10). Genes: hisF (GM668_25680, A0A6L6Q7Q5)
  5-[(5-phospho-1-deoxy-D-ribulos-1-ylimino)methylamino]-1-(5-phospho-beta-D-ribosyl)imidazole-4-carboxamide + L-glutamine = D-erythro-1-(imidazol-4-yl)glycerol 3-phosphate + 5-amino-1-(5-phospho-beta-D-ribosyl)imidazole-4-carboxamide + L-glutamate + H(+) [RHEA:24793]
Step 5 of 9: imidazole glycerol-phosphate synthase (EC 4.3.2.10); glutaminase (EC 3.5.1.2). Genes: hisH (GM668_25670, A0A6L6Q6T0)
  5-[(5-phospho-1-deoxy-D-ribulos-1-ylimino)methylamino]-1-(5-phospho-beta-D-ribosyl)imidazole-4-carboxamide + L-glutamine = D-erythro-1-(imidazol-4-yl)glycerol 3-phosphate + 5-amino-1-(5-phospho-beta-D-ribosyl)imidazole-4-carboxamide + L-glutamate + H(+) [RHEA:24793]
  L-glutamine + H2O = L-glutamate + NH4(+) [RHEA:15889]
Step 6 of 9: imidazoleglycerol-phosphate dehydratase (EC 4.2.1.19). Genes: hisB (GM668_25665, A0A6L6Q7I8)
  D-erythro-1-(imidazol-4-yl)glycerol 3-phosphate = 3-(imidazol-4-yl)-2-oxopropyl phosphate + H2O [RHEA:11040]
Step 7 of 9: histidinol-phosphate transaminase (EC 2.6.1.9). Genes: hisC (GM668_18730, A0A6L6Q4A2), hisC (GM668_25660, A0A6L6Q7A7), hisC (GM668_28950, A0A6L6QA42)
  L-histidinol phosphate + 2-oxoglutarate = 3-(imidazol-4-yl)-2-oxopropyl phosphate + L-glutamate [RHEA:23744]
Step 9 of 9: histidinol dehydrogenase (EC 1.1.1.23). Genes: hisD (GM668_25650, A0A6L6Q6H7)
  L-histidinol + 2 NAD(+) + H2O = L-histidine + 2 NADH + 3 H(+) [RHEA:20641]

Not placed at a step:
Other members. Genes: hisZ (GM668_26005, A0A6L6Q7B4)
